Lipoic acid metabolism - Herpetosiphon aurantiacus
KEGG pathway hau00785
Organism: Herpetosiphon aurantiacus (Prokaryotes > Bacteria > Chloroflexota > Herpetosiphon)
Genes are placed on KEGG's reference pathway by orthology. The organism may not use every step.
Class: Metabolism > Metabolism of cofactors and vitamins

Pyruvate oxidation, pyruvate => acetyl-CoA (module M00307, complete in this genome):
(1) Pyruvate + Thiamin diphosphate => 2-(alpha-Hydroxyethyl)thiamine diphosphate. Pyruvate + Thiamin diphosphate <=> 2-(alpha-Hydroxyethyl)thiamine diphosphate + CO2 (R00014, EC 1.2.4.1). Catalysed by pyruvate dehydrogenase E1 component subunit alpha: Haur_4634; pyruvate dehydrogenase E1 component subunit beta: Haur_4635.
(2) 2-(alpha-Hydroxyethyl)thiamine diphosphate + Enzyme N6-(lipoyl)lysine <=> [Dihydrolipoyllysine-residue acetyltransferase] S-acetyldihydrolipoyllysine + Thiamin diphosphate (R03270, EC 1.2.4.1). Catalysed by pyruvate dehydrogenase E1 component subunit alpha: Haur_4634; pyruvate dehydrogenase E1 component subunit beta: Haur_4635.
(3) [Dihydrolipoyllysine-residue acetyltransferase] S-acetyldihydrolipoyllysine => Acetyl-CoA + Enzyme N6-(dihydrolipoyl)lysine. Acetyl-CoA + Enzyme N6-(dihydrolipoyl)lysine <=> CoA + [Dihydrolipoyllysine-residue acetyltransferase] S-acetyldihydrolipoyllysine (R02569, EC 2.3.1.12). Catalysed by pyruvate dehydrogenase E2 component (dihydrolipoyllysine-residue acetyltransferase): Haur_4636.
- Alternative to steps 1-3: Pyruvate => Acetyl-CoA. Pyruvate + CoA + NAD+ <=> Acetyl-CoA + CO2 + NADH + H+ (R00209, EC 1.2.1.104). Catalysed by pyruvate dehydrogenase E1 component subunit alpha: Haur_4634; pyruvate dehydrogenase E1 component subunit beta: Haur_4635; dihydrolipoyl dehydrogenase: Haur_4513; pyruvate dehydrogenase E2 component (dihydrolipoyllysine-residue acetyltransferase): Haur_4636.
(4) Enzyme N6-(dihydrolipoyl)lysine <=> Enzyme N6-(lipoyl)lysine. Enzyme N6-(dihydrolipoyl)lysine + NAD+ <=> Enzyme N6-(lipoyl)lysine + NADH + H+ (R07618, EC 1.8.1.4). Catalysed by dihydrolipoyl dehydrogenase: Haur_4513.

Lipoic acid biosynthesis, plants and bacteria, octanoyl-ACP => dihydrolipoyl-E2/H (module M00881, complete in this genome):
(1) Octanoyl-[acp] => [Lipoyl-carrier protein E2]-N6-octanoyl-L-lysine. Octanoyl-[acp] + Lipoyl-carrier protein E2 <=> [Lipoyl-carrier protein E2]-N6-octanoyl-L-lysine + Acyl-carrier protein (R12427, EC 2.3.1.181). Catalysed by lipoyl(octanoyl) transferase: Haur_0454.
(2) [Lipoyl-carrier protein E2]-N6-octanoyl-L-lysine => Enzyme N6-(dihydrolipoyl)lysine. [Lipoyl-carrier protein E2]-N6-octanoyl-L-lysine + [Fe-S] cluster scaffold protein carrying a [4Fe-4S]2+ cluster + 2 S-Adenosyl-L-methionine + 2 Reduced [2Fe-2S] ferredoxin + 8 H+ <=> Enzyme N6-(dihydrolipoyl)lysine + [Fe-S] cluster scaffold protein + 2 Hydrogen sulfide + 4 Fe2+ + 2 L-Methionine + 2 5'-Deoxyadenosine + 2 Oxidized [2Fe-2S] ferredoxin (R12423, EC 2.8.1.8). Catalysed by lipoyl synthase: Haur_0183, Haur_0893.
(3) From the substrate of step 1: Octanoyl-[acp] => [Glycine cleavage system H]-N6-octanoyl-L-lysine. Octanoyl-[acp] + Glycine cleavage system H <=> [Glycine cleavage system H]-N6-octanoyl-L-lysine + Acyl-carrier protein (R12428, EC 2.3.1.181). Catalysed by lipoyl(octanoyl) transferase: Haur_0454; lipoyl(octanoyl) transferase: Haur_2867.
(4) [Glycine cleavage system H]-N6-octanoyl-L-lysine => Dihydrolipoylprotein. [Glycine cleavage system H]-N6-octanoyl-L-lysine + [Fe-S] cluster scaffold protein carrying a [4Fe-4S]2+ cluster + 2 S-Adenosyl-L-methionine + 2 Reduced [2Fe-2S] ferredoxin + 8 H+ <=> Dihydrolipoylprotein + [Fe-S] cluster scaffold protein + 2 Hydrogen sulfide + 4 Fe2+ + 2 L-Methionine + 2 5'-Deoxyadenosine + 2 Oxidized [2Fe-2S] ferredoxin (R12424, EC 2.8.1.8). Catalysed by lipoyl synthase: Haur_0183, Haur_0893.

Glycine cleavage system (module M00621, complete in this genome):
(1) Glycine + Lipoylprotein <=> [Protein]-S8-aminomethyldihydrolipoyllysine + CO2 (R03425, EC 1.4.4.2). Catalysed by glycine cleavage system P protein (glycine dehydrogenase) subunit 1: Haur_2870; glycine cleavage system P protein (glycine dehydrogenase) subunit 2: Haur_2871.
(2) [Protein]-S8-aminomethyldihydrolipoyllysine + Tetrahydrofolate <=> Dihydrolipoylprotein + 5,10-Methylenetetrahydrofolate + Ammonia (R04125, EC 2.1.2.10). Catalysed by glycine cleavage system T protein (aminomethyltransferase): Haur_2868.
(3) Dihydrolipoylprotein <=> Lipoylprotein. Dihydrolipoylprotein + NAD+ <=> Lipoylprotein + NADH + H+ (R03815, EC 1.8.1.4). Catalysed by dihydrolipoyl dehydrogenase: Haur_4513.
(4) From the substrate of step 2: Glycine + Tetrahydrofolate => Ammonia + 5,10-Methylenetetrahydrofolate. Glycine + Tetrahydrofolate + NAD+ <=> 5,10-Methylenetetrahydrofolate + Ammonia + CO2 + NADH + H+ (R01221, EC 1.4.1.27). Catalysed by glycine cleavage system P protein (glycine dehydrogenase) subunit 1: Haur_2870; glycine cleavage system P protein (glycine dehydrogenase) subunit 2: Haur_2871; dihydrolipoyl dehydrogenase: Haur_4513; glycine cleavage system T protein (aminomethyltransferase): Haur_2868; glycine cleavage system H protein: Haur_2869.

Further reactions:
- Links Enzyme N6-(dihydrolipoyl)lysine + 2-Methylpropanoyl-CoA and [Dihydrolipoyllysine-residue (2-methylpropanoyl)transferase] S-(2-methylpropanoyl)dihydrolipoyllysine. 2-Methylpropanoyl-CoA + Enzyme N6-(dihydrolipoyl)lysine <=> CoA + [Dihydrolipoyllysine-residue (2-methylpropanoyl)transferase] S-(2-methylpropanoyl)dihydrolipoyllysine (R02662, EC 2.3.1.168). Catalysed by 2-oxoisovalerate dehydrogenase E2 component (dihydrolipoyl transacylase): Haur_2593.
- Links Enzyme N6-(dihydrolipoyl)lysine + (S)-2-Methylbutanoyl-CoA and [Dihydrolipoyllysine-residue (2-methylpropanoyl)transferase] S-(2-methylbutanoyl)dihydrolipoyllysine. (S)-2-Methylbutanoyl-CoA + Enzyme N6-(dihydrolipoyl)lysine <=> CoA + [Dihydrolipoyllysine-residue (2-methylpropanoyl)transferase] S-(2-methylbutanoyl)dihydrolipoyllysine (R03174, EC 2.3.1.168). Catalysed by 2-oxoisovalerate dehydrogenase E2 component (dihydrolipoyl transacylase): Haur_2593.
- Links Enzyme N6-(dihydrolipoyl)lysine + 3-Methylbutanoyl-CoA and [Dihydrolipoyllysine-residue (2-methylpropanoyl)transferase] S-(3-methylbutanoyl)dihydrolipoyllysine. 3-Methylbutanoyl-CoA + Enzyme N6-(dihydrolipoyl)lysine <=> CoA + [Dihydrolipoyllysine-residue (2-methylpropanoyl)transferase] S-(3-methylbutanoyl)dihydrolipoyllysine (R04097, EC 2.3.1.168). Catalysed by 2-oxoisovalerate dehydrogenase E2 component (dihydrolipoyl transacylase): Haur_2593.
- Links Thiamin diphosphate + 3-Methyl-2-oxobutanoic acid and 2-Methyl-1-hydroxypropyl-ThPP. 3-Methyl-2-oxobutanoic acid + Thiamin diphosphate <=> 2-Methyl-1-hydroxypropyl-ThPP + CO2 (R07599, EC 1.2.4.4). Catalysed by 2-oxoisovalerate dehydrogenase E1 component subunit alpha: Haur_2591; 2-oxoisovalerate dehydrogenase E1 component subunit beta: Haur_2592.
- Links 2-Methyl-1-hydroxypropyl-ThPP + Enzyme N6-(lipoyl)lysine and Thiamin diphosphate + [Dihydrolipoyllysine-residue (2-methylpropanoyl)transferase] S-(2-methylpropanoyl)dihydrolipoyllysine. 2-Methyl-1-hydroxypropyl-ThPP + Enzyme N6-(lipoyl)lysine <=> [Dihydrolipoyllysine-residue (2-methylpropanoyl)transferase] S-(2-methylpropanoyl)dihydrolipoyllysine + Thiamin diphosphate (R07600, EC 1.2.4.4). Catalysed by 2-oxoisovalerate dehydrogenase E1 component subunit alpha: Haur_2591; 2-oxoisovalerate dehydrogenase E1 component subunit beta: Haur_2592.
- Links Thiamin diphosphate + 4-Methyl-2-oxopentanoate and 3-Methyl-1-hydroxybutyl-ThPP. 4-Methyl-2-oxopentanoate + Thiamin diphosphate <=> 3-Methyl-1-hydroxybutyl-ThPP + CO2 (R07601, EC 1.2.4.4). Catalysed by 2-oxoisovalerate dehydrogenase E1 component subunit alpha: Haur_2591; 2-oxoisovalerate dehydrogenase E1 component subunit beta: Haur_2592.
- Links 3-Methyl-1-hydroxybutyl-ThPP + Enzyme N6-(lipoyl)lysine and Thiamin diphosphate + [Dihydrolipoyllysine-residue (2-methylpropanoyl)transferase] S-(3-methylbutanoyl)dihydrolipoyllysine. 3-Methyl-1-hydroxybutyl-ThPP + Enzyme N6-(lipoyl)lysine <=> [Dihydrolipoyllysine-residue (2-methylpropanoyl)transferase] S-(3-methylbutanoyl)dihydrolipoyllysine + Thiamin diphosphate (R07602, EC 1.2.4.4). Catalysed by 2-oxoisovalerate dehydrogenase E1 component subunit alpha: Haur_2591; 2-oxoisovalerate dehydrogenase E1 component subunit beta: Haur_2592.
- Links Thiamin diphosphate + (S)-3-Methyl-2-oxopentanoic acid and 2-Methyl-1-hydroxybutyl-ThPP. (S)-3-Methyl-2-oxopentanoic acid + Thiamin diphosphate <=> 2-Methyl-1-hydroxybutyl-ThPP + CO2 (R07603, EC 1.2.4.4). Catalysed by 2-oxoisovalerate dehydrogenase E1 component subunit alpha: Haur_2591; 2-oxoisovalerate dehydrogenase E1 component subunit beta: Haur_2592.
- Links 2-Methyl-1-hydroxybutyl-ThPP + Enzyme N6-(lipoyl)lysine and Thiamin diphosphate + [Dihydrolipoyllysine-residue (2-methylpropanoyl)transferase] S-(2-methylbutanoyl)dihydrolipoyllysine. 2-Methyl-1-hydroxybutyl-ThPP + Enzyme N6-(lipoyl)lysine <=> [Dihydrolipoyllysine-residue (2-methylpropanoyl)transferase] S-(2-methylbutanoyl)dihydrolipoyllysine + Thiamin diphosphate (R07604, EC 1.2.4.4). Catalysed by 2-oxoisovalerate dehydrogenase E1 component subunit alpha: Haur_2591; 2-oxoisovalerate dehydrogenase E1 component subunit beta: Haur_2592.

Modules complete in this genome:
- Glycine cleavage system (M00621)
- Pyruvate oxidation, pyruvate => acetyl-CoA (M00307)
- Lipoic acid biosynthesis, plants and bacteria, octanoyl-ACP => dihydrolipoyl-E2/H (M00881)
